Clusters of the STRING functional association network
Organism: Nakaseomyces glabratus CBS 138
Each line gives the genes, then the name.

Q6FL07_CANGA, Q6FLP0_CANGA, Q6FNB8_CANGA, Q6FPG1_CANGA, Q6FXP7_CANGA -> Dsc E3 ubiquitin ligase complex
Q6FIW7_CANGA, Q6FJK0_CANGA, Q6FK24_CANGA, SPT3, ADA2, Q6FSG9_CANGA, GCN5, Q6FVM6_CANGA, Q6FXL7_CANGA, Q6FY11_CANGA -> SLIK (SAGA-like) complex
Q6FJ53_CANGA, Q6FL19_CANGA, Q6FLY1_CANGA, SIP5, Q6FRG4_CANGA, NCE103, Q6FVY3_CANGA -> Mixed, incl. Protein Sip5/DA2, and Pumilio-like repeats
ADA2, GCN5, Q6FVM6_CANGA, Q6FXL7_CANGA, Q6FY11_CANGA -> ADA complex
PHO2, Q6FM72_CANGA, Q6FM88_CANGA, PMU2, PMU1, Q6FPZ4_CANGA, Q6FQA2_CANGA, Q6FQE2_CANGA, YEY2, Q6FQT3_CANGA, PHO4, Q6FW59_CANGA, Q6FXV7_CANGA -> Mixed, incl. Phosphoglycerate mutase family, and Ketopantoate reductase PanE/ApbA
Q6FM72_CANGA, Q6FPZ4_CANGA, Q6FQA2_CANGA, Q6FQE2_CANGA, YEY2, Q6FQT3_CANGA, Q6FW59_CANGA -> Mixed, incl. Ketopantoate reductase PanE/ApbA, and Aminoacyltransferase activity
PHO2, Q6FM88_CANGA, PMU2, PMU1, PHO4, Q6FXV7_CANGA -> Mixed, incl. Regulation of vitamin metabolic process, and Regulation of transcription regulatory region DNA binding
SPG4, B4UN63_CANGA, RGI2, Q6FJT8_CANGA, Q6FJW6_CANGA, SUE1, Q6FL47_CANGA, Q6FLH5_CANGA, Q6FMQ6_CANGA, Q6FMU1_CANGA, RGI1, PEX21B, Q6FRB2_CANGA, MET4, Q6FTY0_CANGA, Q6FUW1_CANGA, Q6FXP2_CANGA -> Mixed, incl. Respiratory growth induced protein 1, and Mitochondrial protein Pet20
SPG4, RGI2, RGI1, Q6FRB2_CANGA, Q6FTY0_CANGA -> Mixed, incl. Respiratory growth induced protein 1
Q6FJW6_CANGA, Q6FLH5_CANGA, PEX21B, Q6FUW1_CANGA, Q6FXP2_CANGA -> Mixed, incl. Regulation of glycerol transport, and Regulation of transcription from RNA polymerase II promoter by a nonfermentable carbon source
B4UN49_CANGA, Q6FKD5_CANGA, Q6FKX1_CANGA, Q6FR97_CANGA, Q6FXE2_CANGA -> 6-phosphogluconate dehydrogenase, domain 2, and Lipase Rog1
Q6FIW7_CANGA, Q6FJK0_CANGA, Q6FK24_CANGA, SPT3, Q6FSG9_CANGA -> DUBm complex, and Transcription initiation factor IID, subunit 13
Q6FIP5_CANGA, AKR1, Q6FJL7_CANGA, Q6FJS5_CANGA, VAC8, Q6FK39_CANGA, Q6FKA4_CANGA, Q6FKE5_CANGA, Q6FLQ0_CANGA, Q6FLX3_CANGA, PFA5, DLT1, Q6FN69_CANGA, Q6FNS5_CANGA, Q6FNZ1_CANGA, Q6FPE4_CANGA, Q6FPG5_CANGA, Q6FPQ2_CANGA, Q6FR07_CANGA, YPT35, Q6FRW2_CANGA, Q6FSF2_CANGA, Q6FT42_CANGA, Q6FT55_CANGA, MTC2, Q6FUI2_CANGA, Q6FUZ5_CANGA, Q6FV78_CANGA, PFA4, Q6FVX2_CANGA, PFA3, Q6FWS9_CANGA, Q6FXA0_CANGA, SWF1, Q6FXV2_CANGA -> Mixed, incl. VASt domain, and Palmitate
Q6FIP5_CANGA, Q6FJS5_CANGA, Q6FKA4_CANGA, Q6FKE5_CANGA, Q6FLX3_CANGA, Q6FNZ1_CANGA, Q6FPE4_CANGA, Q6FPG5_CANGA, Q6FPQ2_CANGA, Q6FR07_CANGA, YPT35, Q6FRW2_CANGA, Q6FT42_CANGA, Q6FT55_CANGA, Q6FUI2_CANGA, Q6FUZ5_CANGA, Q6FWS9_CANGA, Q6FXA0_CANGA, Q6FXV2_CANGA -> Mixed, incl. VASt domain, and Nucleus-vacuole junction
Q6FKE5_CANGA, Q6FNZ1_CANGA, Q6FPE4_CANGA, Q6FPG5_CANGA, YPT35, Q6FRW2_CANGA, Q6FWS9_CANGA -> Mixed, incl. Nucleus-vacuole junction, and Sip3, PH domain
Q6FIP5_CANGA, Q6FJS5_CANGA, Q6FPQ2_CANGA, Q6FT42_CANGA, Q6FT55_CANGA, Q6FUZ5_CANGA, Q6FXA0_CANGA, Q6FXV2_CANGA -> Mixed, incl. NAD/FAD transporter SLC25A32-like, and Oxidoreductase activity, acting on single donors with incorporation of molecular oxygen
AKR1, Q6FJL7_CANGA, VAC8, Q6FK39_CANGA, Q6FLQ0_CANGA, PFA5, DLT1, Q6FN69_CANGA, Q6FNS5_CANGA, Q6FSF2_CANGA, MTC2, Q6FV78_CANGA, PFA4, PFA3, SWF1 -> Mixed, incl. Palmitate, and Proteolipid membrane potential modulator
AKR1, Q6FJL7_CANGA, VAC8, PFA5, DLT1, MTC2, Q6FV78_CANGA, PFA4, PFA3, SWF1 -> Palmitate, and Disordered region of unknown function (DUF5315)
AKR1, VAC8, PFA4, PFA3, SWF1 -> DHHC palmitoyltransferase
Q6FIT4_CANGA, Q6FIX4_CANGA, Q6FJ49_CANGA, AIM4, Q6FM37_CANGA, Q6FMD2_CANGA, Q6FNF5_CANGA, Q6FPH7_CANGA, Q6FPM0_CANGA, Q6FQ48_CANGA, Q6FQV6_CANGA, Q6FTE8_CANGA, Q6FTK2_CANGA, Q6FUX4_CANGA, Q6FWL0_CANGA, Q6FYB1_CANGA -> Mostly uncharacterized, incl. MIS12/MIND type complex, and X-domain of DnaJ-containing
Q6FIX4_CANGA, AIM4, Q6FPM0_CANGA, Q6FQ48_CANGA, Q6FQV6_CANGA, Q6FTE8_CANGA, Q6FUX4_CANGA -> Mixed, incl. X-domain of DnaJ-containing, and Transposition
Q6FIT4_CANGA, Q6FJ49_CANGA, Q6FM37_CANGA, Q6FTK2_CANGA, Q6FWL0_CANGA -> Mixed, incl. MIS12/MIND type complex
Q6FJ35_CANGA, AIM24, Q6FM36_CANGA, Q6FTS8_CANGA, Q6FUE4_CANGA -> HotDog domain superfamily, and Mitochondrial biogenesis AIM24
Q6FKP7_CANGA, Q6FN09_CANGA, Q6FP82_CANGA, Q6FQX7_CANGA, Q6FSB2_CANGA, Q6FVK6_CANGA -> Mixed, incl. Protein of unknown function DUF1748, fungi, and poly(A)-specific ribonuclease activity
RRG9, Q6FNT1_CANGA, Q6FNT5_CANGA, Q6FSY7_CANGA, RRG1, RRG8, IRC19 -> Mixed, incl. PP-loop family, and Sporulation
Q6FL13_CANGA, SWT21, Q6FNI7_CANGA, Q6FQ24_CANGA, Q6FQ25_CANGA, Q6FQ52_CANGA, Q6FQ53_CANGA, Q6FRL2_CANGA, Q6FT08_CANGA, Q6FVG6_CANGA, Q6FW06_CANGA, Q6FW10_CANGA, Q6FW71_CANGA, Q6FWG3_CANGA -> Mixed, incl. Transport of organic anions, and Brl1/Brr6 domain
Q6FQ24_CANGA, Q6FQ25_CANGA, Q6FQ52_CANGA, Q6FQ53_CANGA, Q6FVG6_CANGA -> Transport of organic anions
Q6FL13_CANGA, SWT21, Q6FNI7_CANGA, Q6FRL2_CANGA, Q6FW06_CANGA, Q6FW71_CANGA -> Mixed, incl. Brl1/Brr6 domain, and Citric acid cycle (TCA cycle)
Q6FIQ9_CANGA, Q6FMG0_CANGA, Q6FQK1_CANGA, Q6FS87_CANGA, Q6FSG5_CANGA, Q6FT74_CANGA, Q6FU00_CANGA, Q6FWW5_CANGA, Q6FX80_CANGA, Q6FXK5_CANGA, Q6FXR7_CANGA, Q6FXY5_CANGA -> Mostly uncharacterized, incl. PSP1, C-terminal, and Mitochondrial biogenesis regulation protein 1
Q6FT74_CANGA, Q6FU00_CANGA, Q6FX80_CANGA, Q6FXK5_CANGA, Q6FXR7_CANGA, Q6FXY5_CANGA -> Mixed, incl. PSP1, C-terminal, and Mitochondrial biogenesis regulation protein 1
Q6FIQ9_CANGA, Q6FMG0_CANGA, Q6FQK1_CANGA, Q6FS87_CANGA, Q6FSG5_CANGA, Q6FWW5_CANGA -> Uncharacterized
Q6FJ01_CANGA, Q6FJ16_CANGA, Q6FJE3_CANGA, Q6FJI7_CANGA, Q6FL26_CANGA, Q6FQB1_CANGA, Q6FR77_CANGA, Q6FRN8_CANGA, Q6FS66_CANGA, Q6FSA0_CANGA, Q6FST3_CANGA, Q6FUJ9_CANGA, Q6FVN5_CANGA, Q6FXL8_CANGA, Q6FXM0_CANGA, Q6FY29_CANGA -> Mixed, incl. Miscellaneous transport and binding events, and Fat storage-inducing transmembrane protein
Q6FJ01_CANGA, Q6FJE3_CANGA, Q6FL26_CANGA, Q6FQB1_CANGA, Q6FSA0_CANGA, Q6FST3_CANGA, Q6FUJ9_CANGA, Q6FVN5_CANGA, Q6FXM0_CANGA, Q6FY29_CANGA -> Repeated motif present between transmembrane helices in cystinosin, yeast ERS1p, mannose-P-dolichol utilization defect 1, and other hypothetical proteins., and PQ loop repeat
Q6FJ01_CANGA, Q6FJE3_CANGA, Q6FUJ9_CANGA, Q6FVN5_CANGA, Q6FXM0_CANGA -> PQ loop repeat , and EXS family
Q6FJ16_CANGA, Q6FJI7_CANGA, Q6FR77_CANGA, Q6FRN8_CANGA, Q6FXL8_CANGA -> Fat storage-inducing transmembrane protein, and Lipid droplet
BLS1, Q6FKN9_CANGA, Q6FKY6_CANGA, VAB2, BLI1, Q6FN81_CANGA, SNN1, Q6FPQ5_CANGA, Q6FQF6_CANGA, KXD1, Q6FS57_CANGA, Q6FVF8_CANGA, CLN1 -> Mixed, incl. BLOC complex, and Cell wall protein Sed1/Spi1
BLS1, BLI1, SNN1, KXD1, CLN1 -> BLOC complex
Q6FKY6_CANGA, Q6FN81_CANGA, Q6FPQ5_CANGA, Q6FS57_CANGA, Q6FVF8_CANGA -> Mixed, incl. Putative zinc finger in N-recognin (UBR box), and X-domain of DnaJ-containing
SUS1, PCI8, CSN12, Q6FMD4_CANGA, Q6FQ94_CANGA, Q6FRG8_CANGA, RRI1, CSN9, RRI2, Q6FVK8_CANGA, Q6FY58_CANGA -> Signalosome, and Transcription export complex 2
SUS1, Q6FMD4_CANGA, Q6FQ94_CANGA, Q6FVK8_CANGA, Q6FY58_CANGA -> Transcription export complex 2
